A KEGG organism pathway
Organism: Ahniella affigens (Prokaryotes > Bacteria > other Gammaproteobacteria > Ahniella)
Projected from a reference pathway through KEGG orthologs, so not all of it need apply to this organism.

Interactions and regulation (reference wiring, genes placed by orthology)
* Key: -> activation, -| inhibition, => induced expression, =| repressed expression, --- binding, -+- dissociation, ..> indirect effect, -/- lost interaction, ... state change.
* C18G peptide -> C7S18_01550 [phoQ]
* C7S18_01550 [phoQ] -> C7S18_01545 [phoP]
* C7S18_03020 [acrA] group (C7S18_03020 [acrA], C7S18_20470 [acrA], C7S18_19005 [acrA], C7S18_10740 [acrA]) --- C7S18_03025 [acrB]/C7S18_20475 [acrB]
* the complex of C7S18_03020 [acrA] group + C7S18_03025 [acrB]/C7S18_20475 [acrB] --- C7S18_12995 [tolC]
* C7S18_02095 [lpxA] -> KDO2-lipid A

Genes
* C7S18_01550: two-component sensor histidine kinase [K07637; EC 2.7.13.3]
* C7S18_01545: DNA-binding response regulator [K07660]
* C7S18_03560: phosphoethanolamine transferase [K03760; EC 2.7.8.43]
* C7S18_15100: N-acetylmuramoyl-L-alanine amidase [K01448; EC 3.5.1.28]
* C7S18_11625: protease Do [K04771; EC 3.4.21.107]
* C7S18_14500: hypothetical protein [K04771; EC 3.4.21.107]
* C7S18_11090: hypothetical protein [K04771; EC 3.4.21.107]
* C7S18_15265: disulfide bond formation protein DsbA [K03673; EC 1.8.4.15]
* C7S18_19435: peptidyl-prolyl cis-trans isomerase A [K03767; EC 5.2.1.8]
* C7S18_03020: efflux transporter periplasmic adaptor subunit [K03585]
* C7S18_20470: efflux transporter periplasmic adaptor subunit [K03585]
* C7S18_19005: efflux transporter periplasmic adaptor subunit [K03585]
* C7S18_10740: efflux transporter periplasmic adaptor subunit [K03585]
* C7S18_03025: multidrug transporter AcrB [K18138]
* C7S18_20475: multidrug transporter AcrB [K18138]
* C7S18_12995: type I secretion protein TolC [K12340]
* C7S18_02095: acyl-[acyl-carrier-protein]--UDP-N-acetylglucosamine O-acyltransferase [K00677; EC 2.3.1.129]

This pathway is Cationic antimicrobial peptide (CAMP) resistance - Ahniella affigens.
KEGG pathway xba01503
Class: Human Diseases > Drug resistance: antimicrobial
